L-carnitine biosynthesis in Pylaiella littoralis
Subsystem of 16bestgem Pylaiella littoralis, a genome-scale metabolic model of Pylaiella littoralis. It holds 3 reactions and 6 genes.

reaction | equation | compartment | EC | gene rule | PMID
4-Trimethylammoniobutanal:NAD+ 1-oxidoreductase | 4-trimethylammoniobutanal + NAD+ + H2O => 2 H+ + γ-butyrobetaine + NADH | cytosol | - | P_littoralis_Contig623_53_1 and P_littoralis_Contig594_6_1 | -
4-Trimethylammoniobutanoate,2-oxoglutarate:oxygen oxidoreductase | γ-butyrobetaine + 2-oxoglutarate + dioxygen => L-carnitine + succinate + CO2 | cytosol | - | (P_littoralis_Contig463_35_2) or (P_littoralis_Contig24_120_1) | -
N6,N6,N6-Trimethyl-L-lysine,2-oxoglutarate:oxygen oxidoreductase | N6,N6,N6-trimethyl-L-lysine + 2-oxoglutarate + dioxygen => 3-hydroxy-N6,N6,N6-trimethyl-L-lysine + succinate + CO2 | cytosol | - | (P_littoralis_Contig24_120_1) or (P_littoralis_Contig463_35_2) or (P_littoralis_Contig6_44_3) or (P_littoralis_Contig43_162_1) | -

Genes: P_littoralis_Contig463_35_2, P_littoralis_Contig24_120_1, P_littoralis_Contig623_53_1, P_littoralis_Contig594_6_1, P_littoralis_Contig6_44_3, P_littoralis_Contig43_162_1